L-kynurenine degradation in Ferrimicrobium acidiphilum DSM 19497

Class: Amino-acid degradation. Proteins placed by automatic annotation (unreviewed entries).

Sub-pathway: L-alanine and anthranilate from L-kynurenine
Step 1 of 1: kynureninase (EC 3.7.1.3). Genes: kynU (FEAC_05690, A0A0D8FX77)
  L-kynurenine + H2O = anthranilate + L-alanine + H(+) [RHEA:16813]
  3-hydroxy-L-kynurenine + H2O = 3-hydroxyanthranilate + L-alanine + H(+) [RHEA:25143]
